vitamin E biosynthesis (tocopherols)

Organism: Quercus lobata
Source: ValleyoakCyc enzyme list, placed on PMN pathways by enzyme name (computationally predicted pathway/genome database)

Reactions in order:
1. 3-(4-hydroxyphenyl)pyruvate + dioxygen => CO2 + homogentisate (EC 1.13.11.27; 4-HYDROXYPHENYLPYRUVATE-DIOXYGENASE-RXN)
   enzyme: 4-hydroxyphenylpyruvate dioxygenase, encoded by QL08P044989
2. H+ + homogentisate + phytyl diphosphate => 2-methyl-6-phytyl-1,4-benzoquinol + CO2 + diphosphate (EC 2.5.1.115; RXN-2541)
   enzyme: homogentisate phytyltransferase, encoded by QL07P025798, QL02P098385
3. S-adenosyl-L-methionine + 2-methyl-6-phytyl-1,4-benzoquinol => H+ + 2,3-dimethyl-6-phytyl-1,4-benzoquinol + S-adenosyl-L-homocysteine (EC 2.1.1.295; RXN-2542)
   enzyme: 2-methyl-6-phytyl-1,4-benzoquinone methyltransferase, encoded by QL06P000563, QL12P042425
4. 2,3-dimethyl-6-phytyl-1,4-benzoquinol => γ-tocopherol (EC 5.5.1.24; RXN-2543)
   enzyme: gamma-tocopherol cyclase, encoded by QL12P029391
5. S-adenosyl-L-methionine + γ-tocopherol => H+ + S-adenosyl-L-homocysteine + α-tocopherol (EC 2.1.1.95; TOCOPHEROL-O-METHYLTRANSFERASE-RXN)
   enzyme: gamma-tocopherol methyltransferase, encoded by QL09P020551, QL09P020572, QL09P020586
6. 2-methyl-6-phytyl-1,4-benzoquinol => δ-tocopherol (EC 5.5.1.24; RXN-2561)
   enzyme: delta-tocopherol cyclase, encoded by QL12P029391
   follows step 2
7. S-adenosyl-L-methionine + δ-tocopherol => H+ + β-tocopherol + S-adenosyl-L-homocysteine (EC 2.1.1.95; RXN-2562)
   enzyme: delta-tocopherol methyltransferase, encoded by QL09P020551, QL09P020572, QL09P020586

Genes (9): QL08P044989, QL07P025798, HPT1, QL06P000563, APG1, QL12P029391, QL09P020551, QL09P020572, QL09P020586

Identifier: PWY-1422
Synonyms: tocopherol biosynthesis
Pathway class: Vitamin Biosynthesis; Quinol and Quinone Biosynthesis
Evidence in the reference record: computational

Summary (from the reference record of this pathway):
Vitamin E refers to a collection of tocopherols including alpha-, beta-, gamma-, and delta-tocopherols which differ only in the number and position of methyl groups on the chromanol ring. Tocopherols are essential dietary components for humans and animals and act primarily as antioxidants. As for plants, they are proposed to be involved in the protection of chloroplast lipids and chlorophylls against oxidative damages. Alpha-tocopherol has been shown with the highest vitamin E activity. Tocopherols are synthesized only by photosynthetic organisms. Genes of all the pathway enzymes have been cloned from Arabidopsis.
